Selenocysteinyl-tRNA(Sec) biosynthesis in Granulicella tundricola MP5ACTX9

Class: Aminoacyl-tRNA biosynthesis. Proteins placed by automatic annotation (unreviewed entries).

Sub-pathway: L-seryl-tRNA(Sec) from L-serine and tRNA(Sec)
Step 1 of 1: serine--tRNA ligase (EC 6.1.1.11). Genes: serS (AciX9_1194, E8X4D0)
  tRNA(Sec) + L-serine + ATP = L-seryl-tRNA(Sec) + AMP + diphosphate + H(+) [RHEA:42580]
  tRNA(Ser) + L-serine + ATP = L-seryl-tRNA(Ser) + AMP + diphosphate + H(+) [RHEA:12292]
